# evm_27.TU.AmTr_v1.0_scaffold00148.56 targets (part 1 of 2)

Organism: Amborella trichopoda
Source: PlantRegMap
Method: promoter scan with the factor's binding motif, no further support

Genes with the motif in their promoter (1182):
evm_27.TU.AmTr_v1.0_scaffold00001.109, evm_27.TU.AmTr_v1.0_scaffold00001.11, evm_27.TU.AmTr_v1.0_scaffold00001.112, evm_27.TU.AmTr_v1.0_scaffold00001.122, evm_27.TU.AmTr_v1.0_scaffold00001.132, evm_27.TU.AmTr_v1.0_scaffold00001.156, evm_27.TU.AmTr_v1.0_scaffold00001.158, evm_27.TU.AmTr_v1.0_scaffold00001.167, evm_27.TU.AmTr_v1.0_scaffold00001.176, evm_27.TU.AmTr_v1.0_scaffold00001.187, evm_27.TU.AmTr_v1.0_scaffold00001.188, evm_27.TU.AmTr_v1.0_scaffold00001.201, evm_27.TU.AmTr_v1.0_scaffold00001.223, evm_27.TU.AmTr_v1.0_scaffold00001.23, evm_27.TU.AmTr_v1.0_scaffold00001.233, evm_27.TU.AmTr_v1.0_scaffold00001.266, evm_27.TU.AmTr_v1.0_scaffold00001.267, evm_27.TU.AmTr_v1.0_scaffold00001.274, evm_27.TU.AmTr_v1.0_scaffold00001.278, evm_27.TU.AmTr_v1.0_scaffold00001.289, evm_27.TU.AmTr_v1.0_scaffold00001.313, evm_27.TU.AmTr_v1.0_scaffold00001.367, evm_27.TU.AmTr_v1.0_scaffold00001.384, evm_27.TU.AmTr_v1.0_scaffold00001.388, evm_27.TU.AmTr_v1.0_scaffold00001.43,
evm_27.TU.AmTr_v1.0_scaffold00001.432, evm_27.TU.AmTr_v1.0_scaffold00001.436, evm_27.TU.AmTr_v1.0_scaffold00001.437, evm_27.TU.AmTr_v1.0_scaffold00001.439, evm_27.TU.AmTr_v1.0_scaffold00001.44, evm_27.TU.AmTr_v1.0_scaffold00001.447, evm_27.TU.AmTr_v1.0_scaffold00001.478, evm_27.TU.AmTr_v1.0_scaffold00001.538, evm_27.TU.AmTr_v1.0_scaffold00001.564, evm_27.TU.AmTr_v1.0_scaffold00001.565, evm_27.TU.AmTr_v1.0_scaffold00001.569, evm_27.TU.AmTr_v1.0_scaffold00001.82, evm_27.TU.AmTr_v1.0_scaffold00002.109, evm_27.TU.AmTr_v1.0_scaffold00002.111, evm_27.TU.AmTr_v1.0_scaffold00002.137, evm_27.TU.AmTr_v1.0_scaffold00002.141, evm_27.TU.AmTr_v1.0_scaffold00002.149, evm_27.TU.AmTr_v1.0_scaffold00002.172, evm_27.TU.AmTr_v1.0_scaffold00002.177, evm_27.TU.AmTr_v1.0_scaffold00002.183, evm_27.TU.AmTr_v1.0_scaffold00002.197, evm_27.TU.AmTr_v1.0_scaffold00002.210, evm_27.TU.AmTr_v1.0_scaffold00002.224, evm_27.TU.AmTr_v1.0_scaffold00002.230, evm_27.TU.AmTr_v1.0_scaffold00002.25,
evm_27.TU.AmTr_v1.0_scaffold00002.253, evm_27.TU.AmTr_v1.0_scaffold00002.257, evm_27.TU.AmTr_v1.0_scaffold00002.26, evm_27.TU.AmTr_v1.0_scaffold00002.261, evm_27.TU.AmTr_v1.0_scaffold00002.276, evm_27.TU.AmTr_v1.0_scaffold00002.280, evm_27.TU.AmTr_v1.0_scaffold00002.289, evm_27.TU.AmTr_v1.0_scaffold00002.290, evm_27.TU.AmTr_v1.0_scaffold00002.298, evm_27.TU.AmTr_v1.0_scaffold00002.299, evm_27.TU.AmTr_v1.0_scaffold00002.327, evm_27.TU.AmTr_v1.0_scaffold00002.337, evm_27.TU.AmTr_v1.0_scaffold00002.355, evm_27.TU.AmTr_v1.0_scaffold00002.379, evm_27.TU.AmTr_v1.0_scaffold00002.4, evm_27.TU.AmTr_v1.0_scaffold00002.409, evm_27.TU.AmTr_v1.0_scaffold00002.418, evm_27.TU.AmTr_v1.0_scaffold00002.419, evm_27.TU.AmTr_v1.0_scaffold00002.423, evm_27.TU.AmTr_v1.0_scaffold00002.450, evm_27.TU.AmTr_v1.0_scaffold00002.509, evm_27.TU.AmTr_v1.0_scaffold00002.536, evm_27.TU.AmTr_v1.0_scaffold00002.539, evm_27.TU.AmTr_v1.0_scaffold00002.561, evm_27.TU.AmTr_v1.0_scaffold00002.590,
evm_27.TU.AmTr_v1.0_scaffold00002.8, evm_27.TU.AmTr_v1.0_scaffold00003.102, evm_27.TU.AmTr_v1.0_scaffold00003.132, evm_27.TU.AmTr_v1.0_scaffold00003.133, evm_27.TU.AmTr_v1.0_scaffold00003.169, evm_27.TU.AmTr_v1.0_scaffold00003.175, evm_27.TU.AmTr_v1.0_scaffold00003.195, evm_27.TU.AmTr_v1.0_scaffold00003.208, evm_27.TU.AmTr_v1.0_scaffold00003.209, evm_27.TU.AmTr_v1.0_scaffold00003.253, evm_27.TU.AmTr_v1.0_scaffold00003.259, evm_27.TU.AmTr_v1.0_scaffold00003.332, evm_27.TU.AmTr_v1.0_scaffold00003.362, evm_27.TU.AmTr_v1.0_scaffold00003.363, evm_27.TU.AmTr_v1.0_scaffold00003.391, evm_27.TU.AmTr_v1.0_scaffold00003.430, evm_27.TU.AmTr_v1.0_scaffold00003.432, evm_27.TU.AmTr_v1.0_scaffold00003.443, evm_27.TU.AmTr_v1.0_scaffold00003.452, evm_27.TU.AmTr_v1.0_scaffold00003.99, evm_27.TU.AmTr_v1.0_scaffold00004.115, evm_27.TU.AmTr_v1.0_scaffold00004.150, evm_27.TU.AmTr_v1.0_scaffold00004.180, evm_27.TU.AmTr_v1.0_scaffold00004.185, evm_27.TU.AmTr_v1.0_scaffold00004.194,
evm_27.TU.AmTr_v1.0_scaffold00004.212, evm_27.TU.AmTr_v1.0_scaffold00004.221, evm_27.TU.AmTr_v1.0_scaffold00004.24, evm_27.TU.AmTr_v1.0_scaffold00004.240, evm_27.TU.AmTr_v1.0_scaffold00004.244, evm_27.TU.AmTr_v1.0_scaffold00004.264, evm_27.TU.AmTr_v1.0_scaffold00004.272, evm_27.TU.AmTr_v1.0_scaffold00004.38, evm_27.TU.AmTr_v1.0_scaffold00004.42, evm_27.TU.AmTr_v1.0_scaffold00004.58, evm_27.TU.AmTr_v1.0_scaffold00004.82, evm_27.TU.AmTr_v1.0_scaffold00005.133, evm_27.TU.AmTr_v1.0_scaffold00005.167, evm_27.TU.AmTr_v1.0_scaffold00005.181, evm_27.TU.AmTr_v1.0_scaffold00005.182, evm_27.TU.AmTr_v1.0_scaffold00005.212, evm_27.TU.AmTr_v1.0_scaffold00005.214, evm_27.TU.AmTr_v1.0_scaffold00005.215, evm_27.TU.AmTr_v1.0_scaffold00005.56, evm_27.TU.AmTr_v1.0_scaffold00005.68, evm_27.TU.AmTr_v1.0_scaffold00005.80, evm_27.TU.AmTr_v1.0_scaffold00005.92, evm_27.TU.AmTr_v1.0_scaffold00006.103, evm_27.TU.AmTr_v1.0_scaffold00006.12, evm_27.TU.AmTr_v1.0_scaffold00006.132,
evm_27.TU.AmTr_v1.0_scaffold00006.134, evm_27.TU.AmTr_v1.0_scaffold00006.16, evm_27.TU.AmTr_v1.0_scaffold00006.164, evm_27.TU.AmTr_v1.0_scaffold00006.17, evm_27.TU.AmTr_v1.0_scaffold00006.173, evm_27.TU.AmTr_v1.0_scaffold00006.19, evm_27.TU.AmTr_v1.0_scaffold00006.270, evm_27.TU.AmTr_v1.0_scaffold00006.288, evm_27.TU.AmTr_v1.0_scaffold00006.30, evm_27.TU.AmTr_v1.0_scaffold00006.39, evm_27.TU.AmTr_v1.0_scaffold00006.84, evm_27.TU.AmTr_v1.0_scaffold00007.141, evm_27.TU.AmTr_v1.0_scaffold00007.155, evm_27.TU.AmTr_v1.0_scaffold00007.164, evm_27.TU.AmTr_v1.0_scaffold00007.177, evm_27.TU.AmTr_v1.0_scaffold00007.193, evm_27.TU.AmTr_v1.0_scaffold00007.215, evm_27.TU.AmTr_v1.0_scaffold00007.239, evm_27.TU.AmTr_v1.0_scaffold00007.24, evm_27.TU.AmTr_v1.0_scaffold00007.241, evm_27.TU.AmTr_v1.0_scaffold00007.246, evm_27.TU.AmTr_v1.0_scaffold00007.273, evm_27.TU.AmTr_v1.0_scaffold00007.300, evm_27.TU.AmTr_v1.0_scaffold00007.310, evm_27.TU.AmTr_v1.0_scaffold00007.32,
evm_27.TU.AmTr_v1.0_scaffold00007.372, evm_27.TU.AmTr_v1.0_scaffold00007.38, evm_27.TU.AmTr_v1.0_scaffold00007.48, evm_27.TU.AmTr_v1.0_scaffold00007.74, evm_27.TU.AmTr_v1.0_scaffold00007.82, evm_27.TU.AmTr_v1.0_scaffold00007.98, evm_27.TU.AmTr_v1.0_scaffold00008.109, evm_27.TU.AmTr_v1.0_scaffold00008.13, evm_27.TU.AmTr_v1.0_scaffold00008.133, evm_27.TU.AmTr_v1.0_scaffold00008.14, evm_27.TU.AmTr_v1.0_scaffold00008.149, evm_27.TU.AmTr_v1.0_scaffold00008.151, evm_27.TU.AmTr_v1.0_scaffold00008.159, evm_27.TU.AmTr_v1.0_scaffold00008.174, evm_27.TU.AmTr_v1.0_scaffold00008.178, evm_27.TU.AmTr_v1.0_scaffold00008.198, evm_27.TU.AmTr_v1.0_scaffold00008.207, evm_27.TU.AmTr_v1.0_scaffold00008.209, evm_27.TU.AmTr_v1.0_scaffold00008.210, evm_27.TU.AmTr_v1.0_scaffold00008.219, evm_27.TU.AmTr_v1.0_scaffold00008.235, evm_27.TU.AmTr_v1.0_scaffold00008.240, evm_27.TU.AmTr_v1.0_scaffold00008.26, evm_27.TU.AmTr_v1.0_scaffold00008.52, evm_27.TU.AmTr_v1.0_scaffold00008.67,
evm_27.TU.AmTr_v1.0_scaffold00008.84, evm_27.TU.AmTr_v1.0_scaffold00008.93, evm_27.TU.AmTr_v1.0_scaffold00008.96, evm_27.TU.AmTr_v1.0_scaffold00008.99, evm_27.TU.AmTr_v1.0_scaffold00009.120, evm_27.TU.AmTr_v1.0_scaffold00009.153, evm_27.TU.AmTr_v1.0_scaffold00009.27, evm_27.TU.AmTr_v1.0_scaffold00009.295, evm_27.TU.AmTr_v1.0_scaffold00009.334, evm_27.TU.AmTr_v1.0_scaffold00009.392, evm_27.TU.AmTr_v1.0_scaffold00009.422, evm_27.TU.AmTr_v1.0_scaffold00009.432, evm_27.TU.AmTr_v1.0_scaffold00009.52, evm_27.TU.AmTr_v1.0_scaffold00009.82, evm_27.TU.AmTr_v1.0_scaffold00010.105, evm_27.TU.AmTr_v1.0_scaffold00010.11, evm_27.TU.AmTr_v1.0_scaffold00010.123, evm_27.TU.AmTr_v1.0_scaffold00010.198, evm_27.TU.AmTr_v1.0_scaffold00010.203, evm_27.TU.AmTr_v1.0_scaffold00010.304, evm_27.TU.AmTr_v1.0_scaffold00010.333, evm_27.TU.AmTr_v1.0_scaffold00010.362, evm_27.TU.AmTr_v1.0_scaffold00010.377, evm_27.TU.AmTr_v1.0_scaffold00010.490, evm_27.TU.AmTr_v1.0_scaffold00010.524,
evm_27.TU.AmTr_v1.0_scaffold00010.53, evm_27.TU.AmTr_v1.0_scaffold00010.81, evm_27.TU.AmTr_v1.0_scaffold00011.100, evm_27.TU.AmTr_v1.0_scaffold00011.107, evm_27.TU.AmTr_v1.0_scaffold00011.14, evm_27.TU.AmTr_v1.0_scaffold00011.142, evm_27.TU.AmTr_v1.0_scaffold00011.143, evm_27.TU.AmTr_v1.0_scaffold00011.16, evm_27.TU.AmTr_v1.0_scaffold00011.169, evm_27.TU.AmTr_v1.0_scaffold00011.19, evm_27.TU.AmTr_v1.0_scaffold00011.211, evm_27.TU.AmTr_v1.0_scaffold00011.214, evm_27.TU.AmTr_v1.0_scaffold00012.125, evm_27.TU.AmTr_v1.0_scaffold00012.127, evm_27.TU.AmTr_v1.0_scaffold00012.147, evm_27.TU.AmTr_v1.0_scaffold00012.173, evm_27.TU.AmTr_v1.0_scaffold00012.175, evm_27.TU.AmTr_v1.0_scaffold00012.189, evm_27.TU.AmTr_v1.0_scaffold00012.227, evm_27.TU.AmTr_v1.0_scaffold00012.236, evm_27.TU.AmTr_v1.0_scaffold00012.238, evm_27.TU.AmTr_v1.0_scaffold00012.252, evm_27.TU.AmTr_v1.0_scaffold00012.277, evm_27.TU.AmTr_v1.0_scaffold00012.280, evm_27.TU.AmTr_v1.0_scaffold00012.293,
evm_27.TU.AmTr_v1.0_scaffold00012.373, evm_27.TU.AmTr_v1.0_scaffold00012.6, evm_27.TU.AmTr_v1.0_scaffold00012.77, evm_27.TU.AmTr_v1.0_scaffold00012.78, evm_27.TU.AmTr_v1.0_scaffold00012.79, evm_27.TU.AmTr_v1.0_scaffold00012.85, evm_27.TU.AmTr_v1.0_scaffold00012.88, evm_27.TU.AmTr_v1.0_scaffold00013.154, evm_27.TU.AmTr_v1.0_scaffold00013.161, evm_27.TU.AmTr_v1.0_scaffold00013.165, evm_27.TU.AmTr_v1.0_scaffold00013.226, evm_27.TU.AmTr_v1.0_scaffold00013.96, evm_27.TU.AmTr_v1.0_scaffold00013.98, evm_27.TU.AmTr_v1.0_scaffold00014.103, evm_27.TU.AmTr_v1.0_scaffold00014.127, evm_27.TU.AmTr_v1.0_scaffold00014.31, evm_27.TU.AmTr_v1.0_scaffold00014.36, evm_27.TU.AmTr_v1.0_scaffold00014.60, evm_27.TU.AmTr_v1.0_scaffold00014.70, evm_27.TU.AmTr_v1.0_scaffold00014.89, evm_27.TU.AmTr_v1.0_scaffold00014.90, evm_27.TU.AmTr_v1.0_scaffold00015.105, evm_27.TU.AmTr_v1.0_scaffold00015.110, evm_27.TU.AmTr_v1.0_scaffold00015.42, evm_27.TU.AmTr_v1.0_scaffold00015.43,
evm_27.TU.AmTr_v1.0_scaffold00015.55, evm_27.TU.AmTr_v1.0_scaffold00015.63, evm_27.TU.AmTr_v1.0_scaffold00016.118, evm_27.TU.AmTr_v1.0_scaffold00016.141, evm_27.TU.AmTr_v1.0_scaffold00016.178, evm_27.TU.AmTr_v1.0_scaffold00016.179, evm_27.TU.AmTr_v1.0_scaffold00016.207, evm_27.TU.AmTr_v1.0_scaffold00016.208, evm_27.TU.AmTr_v1.0_scaffold00016.224, evm_27.TU.AmTr_v1.0_scaffold00016.232, evm_27.TU.AmTr_v1.0_scaffold00016.360, evm_27.TU.AmTr_v1.0_scaffold00016.362, evm_27.TU.AmTr_v1.0_scaffold00016.364, evm_27.TU.AmTr_v1.0_scaffold00016.366, evm_27.TU.AmTr_v1.0_scaffold00016.45, evm_27.TU.AmTr_v1.0_scaffold00016.52, evm_27.TU.AmTr_v1.0_scaffold00016.65, evm_27.TU.AmTr_v1.0_scaffold00017.13, evm_27.TU.AmTr_v1.0_scaffold00017.145, evm_27.TU.AmTr_v1.0_scaffold00017.147, evm_27.TU.AmTr_v1.0_scaffold00017.153, evm_27.TU.AmTr_v1.0_scaffold00017.176, evm_27.TU.AmTr_v1.0_scaffold00017.189, evm_27.TU.AmTr_v1.0_scaffold00017.232, evm_27.TU.AmTr_v1.0_scaffold00017.261,
evm_27.TU.AmTr_v1.0_scaffold00017.262, evm_27.TU.AmTr_v1.0_scaffold00017.270, evm_27.TU.AmTr_v1.0_scaffold00017.272, evm_27.TU.AmTr_v1.0_scaffold00017.273, evm_27.TU.AmTr_v1.0_scaffold00017.279, evm_27.TU.AmTr_v1.0_scaffold00017.292, evm_27.TU.AmTr_v1.0_scaffold00018.108, evm_27.TU.AmTr_v1.0_scaffold00018.12, evm_27.TU.AmTr_v1.0_scaffold00018.130, evm_27.TU.AmTr_v1.0_scaffold00018.135, evm_27.TU.AmTr_v1.0_scaffold00018.173, evm_27.TU.AmTr_v1.0_scaffold00018.174, evm_27.TU.AmTr_v1.0_scaffold00018.6, evm_27.TU.AmTr_v1.0_scaffold00018.60, evm_27.TU.AmTr_v1.0_scaffold00018.8, evm_27.TU.AmTr_v1.0_scaffold00019.118, evm_27.TU.AmTr_v1.0_scaffold00019.142, evm_27.TU.AmTr_v1.0_scaffold00019.155, evm_27.TU.AmTr_v1.0_scaffold00019.195, evm_27.TU.AmTr_v1.0_scaffold00019.214, evm_27.TU.AmTr_v1.0_scaffold00019.233, evm_27.TU.AmTr_v1.0_scaffold00019.254, evm_27.TU.AmTr_v1.0_scaffold00019.265, evm_27.TU.AmTr_v1.0_scaffold00019.266, evm_27.TU.AmTr_v1.0_scaffold00019.274,
evm_27.TU.AmTr_v1.0_scaffold00019.347, evm_27.TU.AmTr_v1.0_scaffold00019.391, evm_27.TU.AmTr_v1.0_scaffold00019.438, evm_27.TU.AmTr_v1.0_scaffold00019.55, evm_27.TU.AmTr_v1.0_scaffold00020.119, evm_27.TU.AmTr_v1.0_scaffold00020.126, evm_27.TU.AmTr_v1.0_scaffold00020.43, evm_27.TU.AmTr_v1.0_scaffold00020.74, evm_27.TU.AmTr_v1.0_scaffold00021.104, evm_27.TU.AmTr_v1.0_scaffold00021.127, evm_27.TU.AmTr_v1.0_scaffold00021.162, evm_27.TU.AmTr_v1.0_scaffold00021.168, evm_27.TU.AmTr_v1.0_scaffold00021.175, evm_27.TU.AmTr_v1.0_scaffold00021.181, evm_27.TU.AmTr_v1.0_scaffold00021.260, evm_27.TU.AmTr_v1.0_scaffold00021.292, evm_27.TU.AmTr_v1.0_scaffold00021.30, evm_27.TU.AmTr_v1.0_scaffold00021.38, evm_27.TU.AmTr_v1.0_scaffold00021.42, evm_27.TU.AmTr_v1.0_scaffold00021.43, evm_27.TU.AmTr_v1.0_scaffold00021.65, evm_27.TU.AmTr_v1.0_scaffold00021.80, evm_27.TU.AmTr_v1.0_scaffold00022.115, evm_27.TU.AmTr_v1.0_scaffold00022.125, evm_27.TU.AmTr_v1.0_scaffold00022.126,
evm_27.TU.AmTr_v1.0_scaffold00022.129, evm_27.TU.AmTr_v1.0_scaffold00022.141, evm_27.TU.AmTr_v1.0_scaffold00022.21, evm_27.TU.AmTr_v1.0_scaffold00022.269, evm_27.TU.AmTr_v1.0_scaffold00022.327, evm_27.TU.AmTr_v1.0_scaffold00022.340, evm_27.TU.AmTr_v1.0_scaffold00022.346, evm_27.TU.AmTr_v1.0_scaffold00022.363, evm_27.TU.AmTr_v1.0_scaffold00022.366, evm_27.TU.AmTr_v1.0_scaffold00022.367, evm_27.TU.AmTr_v1.0_scaffold00022.51, evm_27.TU.AmTr_v1.0_scaffold00022.60, evm_27.TU.AmTr_v1.0_scaffold00022.75, evm_27.TU.AmTr_v1.0_scaffold00022.78, evm_27.TU.AmTr_v1.0_scaffold00023.118, evm_27.TU.AmTr_v1.0_scaffold00023.152, evm_27.TU.AmTr_v1.0_scaffold00023.154, evm_27.TU.AmTr_v1.0_scaffold00023.189, evm_27.TU.AmTr_v1.0_scaffold00023.206, evm_27.TU.AmTr_v1.0_scaffold00023.208, evm_27.TU.AmTr_v1.0_scaffold00023.244, evm_27.TU.AmTr_v1.0_scaffold00023.245, evm_27.TU.AmTr_v1.0_scaffold00023.51, evm_27.TU.AmTr_v1.0_scaffold00023.79, evm_27.TU.AmTr_v1.0_scaffold00023.84,
evm_27.TU.AmTr_v1.0_scaffold00023.86, evm_27.TU.AmTr_v1.0_scaffold00023.89, evm_27.TU.AmTr_v1.0_scaffold00024.102, evm_27.TU.AmTr_v1.0_scaffold00024.124, evm_27.TU.AmTr_v1.0_scaffold00024.170, evm_27.TU.AmTr_v1.0_scaffold00024.192, evm_27.TU.AmTr_v1.0_scaffold00024.210, evm_27.TU.AmTr_v1.0_scaffold00024.236, evm_27.TU.AmTr_v1.0_scaffold00024.239, evm_27.TU.AmTr_v1.0_scaffold00024.268, evm_27.TU.AmTr_v1.0_scaffold00024.274, evm_27.TU.AmTr_v1.0_scaffold00024.290, evm_27.TU.AmTr_v1.0_scaffold00024.297, evm_27.TU.AmTr_v1.0_scaffold00024.299, evm_27.TU.AmTr_v1.0_scaffold00024.321, evm_27.TU.AmTr_v1.0_scaffold00024.335, evm_27.TU.AmTr_v1.0_scaffold00024.339, evm_27.TU.AmTr_v1.0_scaffold00024.344, evm_27.TU.AmTr_v1.0_scaffold00024.356, evm_27.TU.AmTr_v1.0_scaffold00024.37, evm_27.TU.AmTr_v1.0_scaffold00024.70, evm_27.TU.AmTr_v1.0_scaffold00024.72, evm_27.TU.AmTr_v1.0_scaffold00024.91, evm_27.TU.AmTr_v1.0_scaffold00025.11, evm_27.TU.AmTr_v1.0_scaffold00025.129,
evm_27.TU.AmTr_v1.0_scaffold00025.141, evm_27.TU.AmTr_v1.0_scaffold00025.167, evm_27.TU.AmTr_v1.0_scaffold00025.252, evm_27.TU.AmTr_v1.0_scaffold00025.267, evm_27.TU.AmTr_v1.0_scaffold00025.272, evm_27.TU.AmTr_v1.0_scaffold00025.280, evm_27.TU.AmTr_v1.0_scaffold00025.323, evm_27.TU.AmTr_v1.0_scaffold00025.341, evm_27.TU.AmTr_v1.0_scaffold00025.344, evm_27.TU.AmTr_v1.0_scaffold00025.350, evm_27.TU.AmTr_v1.0_scaffold00025.40, evm_27.TU.AmTr_v1.0_scaffold00025.41, evm_27.TU.AmTr_v1.0_scaffold00025.45, evm_27.TU.AmTr_v1.0_scaffold00025.46, evm_27.TU.AmTr_v1.0_scaffold00025.55, evm_27.TU.AmTr_v1.0_scaffold00025.59, evm_27.TU.AmTr_v1.0_scaffold00025.71, evm_27.TU.AmTr_v1.0_scaffold00025.75, evm_27.TU.AmTr_v1.0_scaffold00025.96, evm_27.TU.AmTr_v1.0_scaffold00026.102, evm_27.TU.AmTr_v1.0_scaffold00026.105, evm_27.TU.AmTr_v1.0_scaffold00026.11, evm_27.TU.AmTr_v1.0_scaffold00026.123, evm_27.TU.AmTr_v1.0_scaffold00026.72, evm_27.TU.AmTr_v1.0_scaffold00026.79,
evm_27.TU.AmTr_v1.0_scaffold00026.80, evm_27.TU.AmTr_v1.0_scaffold00027.105, evm_27.TU.AmTr_v1.0_scaffold00027.141, evm_27.TU.AmTr_v1.0_scaffold00027.147, evm_27.TU.AmTr_v1.0_scaffold00027.164, evm_27.TU.AmTr_v1.0_scaffold00027.17, evm_27.TU.AmTr_v1.0_scaffold00027.20, evm_27.TU.AmTr_v1.0_scaffold00027.33, evm_27.TU.AmTr_v1.0_scaffold00027.44, evm_27.TU.AmTr_v1.0_scaffold00027.66, evm_27.TU.AmTr_v1.0_scaffold00027.98, evm_27.TU.AmTr_v1.0_scaffold00028.102, evm_27.TU.AmTr_v1.0_scaffold00028.109, evm_27.TU.AmTr_v1.0_scaffold00028.112, evm_27.TU.AmTr_v1.0_scaffold00028.113, evm_27.TU.AmTr_v1.0_scaffold00028.117, evm_27.TU.AmTr_v1.0_scaffold00028.123, evm_27.TU.AmTr_v1.0_scaffold00028.135, evm_27.TU.AmTr_v1.0_scaffold00028.3, evm_27.TU.AmTr_v1.0_scaffold00028.34, evm_27.TU.AmTr_v1.0_scaffold00028.48, evm_27.TU.AmTr_v1.0_scaffold00028.53, evm_27.TU.AmTr_v1.0_scaffold00028.56, evm_27.TU.AmTr_v1.0_scaffold00028.57, evm_27.TU.AmTr_v1.0_scaffold00028.7,
evm_27.TU.AmTr_v1.0_scaffold00028.99, evm_27.TU.AmTr_v1.0_scaffold00029.128, evm_27.TU.AmTr_v1.0_scaffold00029.129, evm_27.TU.AmTr_v1.0_scaffold00029.152, evm_27.TU.AmTr_v1.0_scaffold00029.171, evm_27.TU.AmTr_v1.0_scaffold00029.254, evm_27.TU.AmTr_v1.0_scaffold00029.28, evm_27.TU.AmTr_v1.0_scaffold00029.294, evm_27.TU.AmTr_v1.0_scaffold00029.360, evm_27.TU.AmTr_v1.0_scaffold00029.371, evm_27.TU.AmTr_v1.0_scaffold00029.405, evm_27.TU.AmTr_v1.0_scaffold00029.441, evm_27.TU.AmTr_v1.0_scaffold00029.447, evm_27.TU.AmTr_v1.0_scaffold00029.66, evm_27.TU.AmTr_v1.0_scaffold00030.118, evm_27.TU.AmTr_v1.0_scaffold00030.170, evm_27.TU.AmTr_v1.0_scaffold00030.197, evm_27.TU.AmTr_v1.0_scaffold00030.213, evm_27.TU.AmTr_v1.0_scaffold00030.34, evm_27.TU.AmTr_v1.0_scaffold00030.38, evm_27.TU.AmTr_v1.0_scaffold00031.101, evm_27.TU.AmTr_v1.0_scaffold00031.103, evm_27.TU.AmTr_v1.0_scaffold00031.111, evm_27.TU.AmTr_v1.0_scaffold00031.46, evm_27.TU.AmTr_v1.0_scaffold00031.47,
evm_27.TU.AmTr_v1.0_scaffold00031.58, evm_27.TU.AmTr_v1.0_scaffold00031.65, evm_27.TU.AmTr_v1.0_scaffold00031.71, evm_27.TU.AmTr_v1.0_scaffold00031.76, evm_27.TU.AmTr_v1.0_scaffold00031.8, evm_27.TU.AmTr_v1.0_scaffold00031.80, evm_27.TU.AmTr_v1.0_scaffold00031.86, evm_27.TU.AmTr_v1.0_scaffold00031.9, evm_27.TU.AmTr_v1.0_scaffold00031.97, evm_27.TU.AmTr_v1.0_scaffold00032.193, evm_27.TU.AmTr_v1.0_scaffold00032.201, evm_27.TU.AmTr_v1.0_scaffold00032.213, evm_27.TU.AmTr_v1.0_scaffold00032.226, evm_27.TU.AmTr_v1.0_scaffold00032.244, evm_27.TU.AmTr_v1.0_scaffold00032.245, evm_27.TU.AmTr_v1.0_scaffold00032.248, evm_27.TU.AmTr_v1.0_scaffold00032.25, evm_27.TU.AmTr_v1.0_scaffold00032.262, evm_27.TU.AmTr_v1.0_scaffold00032.273, evm_27.TU.AmTr_v1.0_scaffold00032.34, evm_27.TU.AmTr_v1.0_scaffold00033.116, evm_27.TU.AmTr_v1.0_scaffold00033.125, evm_27.TU.AmTr_v1.0_scaffold00033.135, evm_27.TU.AmTr_v1.0_scaffold00033.17, evm_27.TU.AmTr_v1.0_scaffold00033.197,
evm_27.TU.AmTr_v1.0_scaffold00033.200, evm_27.TU.AmTr_v1.0_scaffold00033.217, evm_27.TU.AmTr_v1.0_scaffold00033.221, evm_27.TU.AmTr_v1.0_scaffold00033.222, evm_27.TU.AmTr_v1.0_scaffold00033.237, evm_27.TU.AmTr_v1.0_scaffold00033.29, evm_27.TU.AmTr_v1.0_scaffold00033.62, evm_27.TU.AmTr_v1.0_scaffold00033.79, evm_27.TU.AmTr_v1.0_scaffold00034.100, evm_27.TU.AmTr_v1.0_scaffold00034.102, evm_27.TU.AmTr_v1.0_scaffold00034.103, evm_27.TU.AmTr_v1.0_scaffold00034.104, evm_27.TU.AmTr_v1.0_scaffold00034.11, evm_27.TU.AmTr_v1.0_scaffold00034.16, evm_27.TU.AmTr_v1.0_scaffold00034.23, evm_27.TU.AmTr_v1.0_scaffold00034.3, evm_27.TU.AmTr_v1.0_scaffold00034.34, evm_27.TU.AmTr_v1.0_scaffold00034.36, evm_27.TU.AmTr_v1.0_scaffold00035.11, evm_27.TU.AmTr_v1.0_scaffold00035.18, evm_27.TU.AmTr_v1.0_scaffold00035.38, evm_27.TU.AmTr_v1.0_scaffold00035.40, evm_27.TU.AmTr_v1.0_scaffold00036.125, evm_27.TU.AmTr_v1.0_scaffold00036.2, evm_27.TU.AmTr_v1.0_scaffold00036.5,
evm_27.TU.AmTr_v1.0_scaffold00036.70, evm_27.TU.AmTr_v1.0_scaffold00036.8, evm_27.TU.AmTr_v1.0_scaffold00036.83, evm_27.TU.AmTr_v1.0_scaffold00036.87, evm_27.TU.AmTr_v1.0_scaffold00036.94, evm_27.TU.AmTr_v1.0_scaffold00036.95, evm_27.TU.AmTr_v1.0_scaffold00037.36, evm_27.TU.AmTr_v1.0_scaffold00037.38, evm_27.TU.AmTr_v1.0_scaffold00037.39, evm_27.TU.AmTr_v1.0_scaffold00037.40, evm_27.TU.AmTr_v1.0_scaffold00037.48, evm_27.TU.AmTr_v1.0_scaffold00037.55, evm_27.TU.AmTr_v1.0_scaffold00037.58, evm_27.TU.AmTr_v1.0_scaffold00037.60, evm_27.TU.AmTr_v1.0_scaffold00037.66, evm_27.TU.AmTr_v1.0_scaffold00037.85, evm_27.TU.AmTr_v1.0_scaffold00038.112, evm_27.TU.AmTr_v1.0_scaffold00038.121, evm_27.TU.AmTr_v1.0_scaffold00038.139, evm_27.TU.AmTr_v1.0_scaffold00038.16, evm_27.TU.AmTr_v1.0_scaffold00038.210, evm_27.TU.AmTr_v1.0_scaffold00038.23, evm_27.TU.AmTr_v1.0_scaffold00038.31, evm_27.TU.AmTr_v1.0_scaffold00038.59, evm_27.TU.AmTr_v1.0_scaffold00039.108,
evm_27.TU.AmTr_v1.0_scaffold00039.134, evm_27.TU.AmTr_v1.0_scaffold00039.188, evm_27.TU.AmTr_v1.0_scaffold00039.204, evm_27.TU.AmTr_v1.0_scaffold00039.41, evm_27.TU.AmTr_v1.0_scaffold00039.42, evm_27.TU.AmTr_v1.0_scaffold00039.47, evm_27.TU.AmTr_v1.0_scaffold00039.64, evm_27.TU.AmTr_v1.0_scaffold00039.90, evm_27.TU.AmTr_v1.0_scaffold00039.99, evm_27.TU.AmTr_v1.0_scaffold00040.104, evm_27.TU.AmTr_v1.0_scaffold00040.11, evm_27.TU.AmTr_v1.0_scaffold00040.119, evm_27.TU.AmTr_v1.0_scaffold00040.12, evm_27.TU.AmTr_v1.0_scaffold00040.125, evm_27.TU.AmTr_v1.0_scaffold00040.172, evm_27.TU.AmTr_v1.0_scaffold00040.195, evm_27.TU.AmTr_v1.0_scaffold00040.196, evm_27.TU.AmTr_v1.0_scaffold00040.22, evm_27.TU.AmTr_v1.0_scaffold00040.228, evm_27.TU.AmTr_v1.0_scaffold00040.245, evm_27.TU.AmTr_v1.0_scaffold00040.259, evm_27.TU.AmTr_v1.0_scaffold00040.267, evm_27.TU.AmTr_v1.0_scaffold00040.272, evm_27.TU.AmTr_v1.0_scaffold00040.283, evm_27.TU.AmTr_v1.0_scaffold00040.291,
evm_27.TU.AmTr_v1.0_scaffold00040.292, evm_27.TU.AmTr_v1.0_scaffold00040.33, evm_27.TU.AmTr_v1.0_scaffold00040.48, evm_27.TU.AmTr_v1.0_scaffold00040.56, evm_27.TU.AmTr_v1.0_scaffold00040.61, evm_27.TU.AmTr_v1.0_scaffold00040.65, evm_27.TU.AmTr_v1.0_scaffold00040.67, evm_27.TU.AmTr_v1.0_scaffold00041.10, evm_27.TU.AmTr_v1.0_scaffold00041.135, evm_27.TU.AmTr_v1.0_scaffold00041.158, evm_27.TU.AmTr_v1.0_scaffold00041.164, evm_27.TU.AmTr_v1.0_scaffold00041.171, evm_27.TU.AmTr_v1.0_scaffold00041.172, evm_27.TU.AmTr_v1.0_scaffold00041.273, evm_27.TU.AmTr_v1.0_scaffold00041.298, evm_27.TU.AmTr_v1.0_scaffold00041.5, evm_27.TU.AmTr_v1.0_scaffold00041.89, evm_27.TU.AmTr_v1.0_scaffold00041.9, evm_27.TU.AmTr_v1.0_scaffold00041.97, evm_27.TU.AmTr_v1.0_scaffold00042.13, evm_27.TU.AmTr_v1.0_scaffold00042.17, evm_27.TU.AmTr_v1.0_scaffold00042.20, evm_27.TU.AmTr_v1.0_scaffold00042.24, evm_27.TU.AmTr_v1.0_scaffold00042.6, evm_27.TU.AmTr_v1.0_scaffold00042.69,
evm_27.TU.AmTr_v1.0_scaffold00043.11, evm_27.TU.AmTr_v1.0_scaffold00043.14, evm_27.TU.AmTr_v1.0_scaffold00043.2, evm_27.TU.AmTr_v1.0_scaffold00043.38, evm_27.TU.AmTr_v1.0_scaffold00043.4, evm_27.TU.AmTr_v1.0_scaffold00043.41, evm_27.TU.AmTr_v1.0_scaffold00043.47, evm_27.TU.AmTr_v1.0_scaffold00043.49, evm_27.TU.AmTr_v1.0_scaffold00043.6, evm_27.TU.AmTr_v1.0_scaffold00043.94, evm_27.TU.AmTr_v1.0_scaffold00044.103, evm_27.TU.AmTr_v1.0_scaffold00044.113, evm_27.TU.AmTr_v1.0_scaffold00044.115, evm_27.TU.AmTr_v1.0_scaffold00044.116, evm_27.TU.AmTr_v1.0_scaffold00044.134, evm_27.TU.AmTr_v1.0_scaffold00044.18, evm_27.TU.AmTr_v1.0_scaffold00044.182, evm_27.TU.AmTr_v1.0_scaffold00044.184, evm_27.TU.AmTr_v1.0_scaffold00044.208, evm_27.TU.AmTr_v1.0_scaffold00044.230, evm_27.TU.AmTr_v1.0_scaffold00044.40, evm_27.TU.AmTr_v1.0_scaffold00044.41, evm_27.TU.AmTr_v1.0_scaffold00044.65, evm_27.TU.AmTr_v1.0_scaffold00045.139, evm_27.TU.AmTr_v1.0_scaffold00045.142
